D-ribose degradation in Jiangella rhizosphaerae

Class: Carbohydrate metabolism. Proteins placed by automatic annotation (unreviewed entries).

Sub-pathway: D-ribose 5-phosphate from beta-D-ribopyranose
Step 2 of 2: ribokinase (EC 2.7.1.15). Genes: rbsK (DY240_26810, A0A418KI87), rbsK (DY240_13135, A0A418KQS1)
  D-ribose + ATP = D-ribose 5-phosphate + ADP + H(+) [RHEA:13697]
